MapMan bin: Protein homeostasis > ubiquitin-proteasome system > ubiquitin-fold protein conjugation > Cullin-based ubiquitylation complexes > SKP1-CUL1-FBX (SCF) E3 ubiquitin ligase complexes > F-BOX substrate adaptor activities > substrate adaptor (RAE-like)
Species: Coffea canephora
Database: MapMan bin assignment (PLAZA 5.0)
Identifier: 19.2.2.8.1.4.4
Parent bin: Protein homeostasis > ubiquitin-proteasome system > ubiquitin-fold protein conjugation > Cullin-based ubiquitylation complexes > SKP1-CUL1-FBX (SCF) E3 ubiquitin ligase complexes > F-BOX substrate adaptor activities

Genes assigned to this bin (3):
- Cc00_g13900
- Cc01_g14960
- Cc02_g34400
